Organism: Punica granatum
Source: MapMan bin assignment (PLAZA 5.0)

Decarboxylase (1):
PGR042G1212

MapMan bin: Lipid metabolism > glycerolipid biosynthesis > phosphatidylethanolamine > extramitochondrial phosphatidylserine decarboxylation pathway
Identifier: 5.2.4.2
Parent bin: Lipid metabolism > glycerolipid biosynthesis > phosphatidylethanolamine
Child terms with annotated genes: Lipid metabolism > glycerolipid biosynthesis > phosphatidylethanolamine > extramitochondrial phosphatidylserine decarboxylation pathway > phosphatidylserine decarboxylase (1)
